Organism: Medicago truncatula
Source: MapMan bin assignment (PLAZA 5.0)

Component (2):
Medtr2g086140, Medtr4g053675

Component UBN (2):
Medtr1g029680, Medtr3g088585

Component CABIN1 (1):
Medtr3g110417

MapMan bin: Chromatin organisation > histone chaperone activities > HIRA histone chaperone complex
Identifier: 12.2.3
Parent bin: Chromatin organisation > histone chaperone activities
Child terms with annotated genes: Chromatin organisation > histone chaperone activities > HIRA histone chaperone complex > component HIRA (2); Chromatin organisation > histone chaperone activities > HIRA histone chaperone complex > component UBN (2); Chromatin organisation > histone chaperone activities > HIRA histone chaperone complex > component CABIN1 (1)
